# Solute transport > carrier-mediated transport > APC superfamily

Organism: Lupinus albus
Source: MapMan bin assignment (PLAZA 5.0)

Solute transport > carrier-mediated transport > APC superfamily > SulP family (39):
- Lalb_Chr25g0290151
- Lalb_Chr16g0385021
- Lalb_Chr24g0397681
- Lalb_Chr18g0056431
- Lalb_Chr10g0102181
- Lalb_Chr01g0012611
- Lalb_Chr17g0344061
- Lalb_Chr02g0142591
- Lalb_Chr15g0087661
- Lalb_Chr07g0185041
- Lalb_Chr18g0060601
- Lalb_Chr04g0253221
- Lalb_Chr01g0012601
- Lalb_Chr09g0328561
- Lalb_Chr01g0012621
- Lalb_Chr05g0222751
- Lalb_Chr25g0290161
- Lalb_Chr05g0222721
- Lalb_Chr04g0262621
- Lalb_Chr05g0219551
- Lalb_Chr08g0231201
- Lalb_Chr23g0268981
- Lalb_Chr08g0241851
- Lalb_Chr14g0373441
- Lalb_Chr01g0020051
- Lalb_Chr04g0262631
- Lalb_Chr20g0123111
- Lalb_Chr10g0091931
- Lalb_Chr10g0102171
- Lalb_Chr24g0402341
- Lalb_Chr05g0222731
- Lalb_Chr08g0241861
- Lalb_Chr25g0290181
- Lalb_Chr25g0279561
- Lalb_Chr17g0336281
- Lalb_Chr14g0371421
- Lalb_Chr18g0056441
- Lalb_Chr08g0231211
- Lalb_Chr22g0351231

Solute transport > carrier-mediated transport > APC superfamily > metal cation transporter (NRAMP) (6):
- Lalb_Chr14g0374091
- Lalb_Chr16g0389021
- Lalb_Chr08g0245461
- Lalb_Chr05g0226091
- Lalb_Chr04g0254571
- Lalb_Chr08g0241251

Solute transport > carrier-mediated transport > APC superfamily > potassium cation transporter (HAK/KUP/KT) (28):
Lalb_Chr02g0156921, Lalb_Chr06g0176341, Lalb_Chr05g0217001, Lalb_Chr07g0188421, Lalb_Chr21g0306791, Lalb_Chr12g0209041, Lalb_Chr02g0160161, Lalb_Chr07g0188001, Lalb_Chr04g0261131, Lalb_Chr09g0326401, Lalb_Chr10g0103471, Lalb_Chr21g0319381, Lalb_Chr09g0330281, Lalb_Chr09g0335041, Lalb_Chr16g0382341, Lalb_Chr10g0097831, Lalb_Chr04g0256541, Lalb_Chr08g0239101, Lalb_Chr16g0390331, Lalb_Chr17g0340181, Lalb_Chr20g0114221, Lalb_Chr15g0083891, Lalb_Chr02g0156901, Lalb_Chr02g0159971, Lalb_Chr16g0382331,
Lalb_Chr15g0083021, Lalb_Chr07g0188431, Lalb_Chr06g0173851

Solute transport > carrier-mediated transport > APC superfamily > NCS-1 family (2):
Lalb_Chr02g0155431, Lalb_Chr25g0288811

Solute transport > carrier-mediated transport > APC superfamily > NCS-2 family (24):
Lalb_Chr02g0144941, Lalb_Chr03g0027921, Lalb_Chr04g0249981, Lalb_Chr05g0216401, Lalb_Chr05g0217151, Lalb_Chr06g0161981, Lalb_Chr06g0161991, Lalb_Chr07g0182601, Lalb_Chr08g0238971, Lalb_Chr08g0245591, Lalb_Chr11g0062921, Lalb_Chr11g0062931, Lalb_Chr11g0069741, Lalb_Chr12g0201481, Lalb_Chr12g0205051, Lalb_Chr13g0295171, Lalb_Chr14g0368911, Lalb_Chr14g0374191, Lalb_Chr15g0086181, Lalb_Chr18g0054641, Lalb_Chr23g0272291, Lalb_Chr23g0273101, Lalb_Chr23g0273481, Lalb_Chr24g0399141

Solute transport > carrier-mediated transport > APC superfamily > AAAP family (92):
- Lalb_Chr01g0001211
- Lalb_Chr01g0001731
- Lalb_Chr01g0010441
- Lalb_Chr01g0022571
- Lalb_Chr01g0022951
- Lalb_Chr02g0144881
- Lalb_Chr02g0151291
- Lalb_Chr02g0152151
- Lalb_Chr02g0156591
- Lalb_Chr03g0024611
- Lalb_Chr03g0025041
- Lalb_Chr03g0027891
- Lalb_Chr03g0036341
- Lalb_Chr03g0036431
- Lalb_Chr03g0042381
- Lalb_Chr03g0043091
- Lalb_Chr04g0247421
- Lalb_Chr04g0247661
- Lalb_Chr04g0250321
- Lalb_Chr04g0250651
- Lalb_Chr04g0253531
- Lalb_Chr04g0254871
- Lalb_Chr04g0258301
- Lalb_Chr04g0259471
- Lalb_Chr05g0212051
- Lalb_Chr05g0214851
- Lalb_Chr05g0224211
- Lalb_Chr05g0228911
- Lalb_Chr06g0162631
- Lalb_Chr06g0170151
- Lalb_Chr06g0174811
- Lalb_Chr07g0183261
- Lalb_Chr07g0184241
- Lalb_Chr07g0187301
- Lalb_Chr07g0193481
- Lalb_Chr08g0231361
- Lalb_Chr08g0238131
- Lalb_Chr08g0241181
- Lalb_Chr08g0241561
- Lalb_Chr08g0242811
- Lalb_Chr08g0242911
- Lalb_Chr08g0242921
- Lalb_Chr10g0092541
- Lalb_Chr10g0092551
- Lalb_Chr10g0092571
- Lalb_Chr10g0105091
- Lalb_Chr10g0105391
- Lalb_Chr10g0107561
- Lalb_Chr11g0066141
- Lalb_Chr12g0201961
- Lalb_Chr12g0203001
- Lalb_Chr13g0296711
- Lalb_Chr14g0362541
- Lalb_Chr14g0363161
- Lalb_Chr14g0363171
- Lalb_Chr14g0365841
- Lalb_Chr14g0368021
- Lalb_Chr15g0082491
- Lalb_Chr15g0084371
- Lalb_Chr15g0084401
- Lalb_Chr15g0090041
- Lalb_Chr16g0380121
- Lalb_Chr16g0385791
- Lalb_Chr16g0390591
- Lalb_Chr16g0391671
- Lalb_Chr17g0336751
- Lalb_Chr17g0346521
- Lalb_Chr17g0346701
- Lalb_Chr17g0347041
- Lalb_Chr17g0349051
- Lalb_Chr18g0048421
- Lalb_Chr18g0050411
- Lalb_Chr18g0052841
- Lalb_Chr19g0129131
- Lalb_Chr20g0111171
- Lalb_Chr20g0122191
- Lalb_Chr21g0311801
- Lalb_Chr21g0313191
- Lalb_Chr21g0313741
- Lalb_Chr21g0318131
- Lalb_Chr22g0360031
- Lalb_Chr22g0360041
- Lalb_Chr23g0265861
- Lalb_Chr23g0269721
- Lalb_Chr23g0269811
- Lalb_Chr23g0270891
- Lalb_Chr23g0271141
- Lalb_Chr23g0277911
- Lalb_Chr23g0277921
- Lalb_Chr23g0277931
- Lalb_Chr24g0403401
- Lalb_Chr25g0287791

Solute transport > carrier-mediated transport > APC superfamily > APC family (26):
Lalb_Chr02g0146181, Lalb_Chr03g0031431, Lalb_Chr04g0253031, Lalb_Chr05g0229411, Lalb_Chr06g0165811, Lalb_Chr06g0166311, Lalb_Chr06g0174131, Lalb_Chr07g0185661, Lalb_Chr08g0237731, Lalb_Chr08g0238161, Lalb_Chr09g0324151, Lalb_Chr12g0204221, Lalb_Chr12g0204231, Lalb_Chr12g0204251, Lalb_Chr13g0295001, Lalb_Chr16g0376271, Lalb_Chr16g0380721, Lalb_Chr17g0344301, Lalb_Chr19g0126591, Lalb_Chr19g0133611, Lalb_Chr21g0308691, Lalb_Chr21g0309101, Lalb_Chr21g0317291, Lalb_Chr22g0358741, Lalb_Chr22g0358761,
Lalb_Chr23g0276011

Solute transport > carrier-mediated transport > APC superfamily > borate transporter (BOR) (14):
- Lalb_Chr04g0260081
- Lalb_Chr04g0260091
- Lalb_Chr11g0063881
- Lalb_Chr11g0071431
- Lalb_Chr14g0373631
- Lalb_Chr15g0077951
- Lalb_Chr18g0058431
- Lalb_Chr20g0120321
- Lalb_Chr21g0314781
- Lalb_Chr21g0314791
- Lalb_Chr22g0351051
- Lalb_Chr23g0272361
- Lalb_Chr23g0272371
- Lalb_Chr23g0273251

Solute transport > carrier-mediated transport > APC superfamily > proton:urea symporter (DUR) (1):
Lalb_Chr05g0215361

Solute transport > carrier-mediated transport > APC superfamily > aromatic amino acid transporter (HAAAP) (4):
Lalb_Chr06g0173891, Lalb_Chr10g0106031, Lalb_Chr10g0106041, Lalb_Chr19g0129681

Solute transport > carrier-mediated transport > APC superfamily > cation:chloride co-transporter (CCC) (2):
- Lalb_Chr08g0233231
- Lalb_Chr11g0073421

Identifier: 24.2.3
Parent bin: Solute transport > carrier-mediated transport
Child terms with annotated genes: Solute transport > carrier-mediated transport > APC superfamily > SulP family (39); Solute transport > carrier-mediated transport > APC superfamily > metal cation transporter (NRAMP) (6); Solute transport > carrier-mediated transport > APC superfamily > potassium cation transporter (HAK/KUP/KT) (28); Solute transport > carrier-mediated transport > APC superfamily > NCS-1 family (2); Solute transport > carrier-mediated transport > APC superfamily > NCS-2 family (24); Solute transport > carrier-mediated transport > APC superfamily > AAAP family (92); Solute transport > carrier-mediated transport > APC superfamily > APC family (26); Solute transport > carrier-mediated transport > APC superfamily > borate transporter (BOR) (14); Solute transport > carrier-mediated transport > APC superfamily > proton:urea symporter (DUR) (1); Solute transport > carrier-mediated transport > APC superfamily > aromatic amino acid transporter (HAAAP) (4); Solute transport > carrier-mediated transport > APC superfamily > cation:chloride co-transporter (CCC) (2)
